Pathway: Chloroalkane and chloroalkene degradation - Qipengyuania algicola
KEGG pathway qid00625
Organism: Qipengyuania algicola (Prokaryotes > Bacteria > Alphaproteobacteria > Qipengyuania)
Genes are placed on KEGG's reference pathway by orthology. The organism may not use every step.
Only part of this genome's gene assignments is listed here.
Class: Metabolism > Xenobiotics biodegradation and metabolism

Reactions
- trans-3-Chloro-2-propene-1-ol => trans-3-Chloroallyl aldehyde. trans-3-Chloro-2-propene-1-ol + NAD+ <=> trans-3-Chloroallyl aldehyde + NADH + H+ (R05233, EC 1.1.1.1). Catalysed by S-(hydroxymethyl)glutathione dehydrogenase / alcohol dehydrogenase: ACFCW2_03590.
- cis-3-Chloro-2-propene-1-ol => cis-3-Chloroallyl aldehyde. cis-3-Chloro-2-propene-1-ol + NAD+ <=> cis-3-Chloroallyl aldehyde + NADH + H+ (R05234, EC 1.1.1.1). Catalysed by S-(hydroxymethyl)glutathione dehydrogenase / alcohol dehydrogenase: ACFCW2_03590.
